Alanine and aspartate metabolism in Eggerthella lenta 11C
Subsystem of AGORA2 Eggerthella lenta 11C, a genome-scale metabolic model of Eggerthella lenta 11C, version 2.01. It holds 6 reactions and 14 genes.

1. Alanine Racemase (ALAR), EC 5.1.1.1
   L-alanine ⇌ D-alanine  (cytosol)
   Genes: Eggerthella_lenta_11C.CDS.1932 or Eggerthella_lenta_11C.CDS.1932_CDS

2. D-alanine--D-alanine ligase (EC 6.3.2.4) (ALAALA)
   2 D-alanine + ATP → ADP + D-Alanyl-D-alanine + H+ + phosphate  (cytosol)

3. N-Acetyl-L-Aspartate Amidohydrolase (NACASPAH), EC 3.5.1.15
   N-acetyl-L-aspartate(2-) + H2O → Acetate + L-aspartate  (cytosol)
   Genes: Eggerthella_lenta_11C.CDS.2069 or Eggerthella_lenta_11C.CDS.2366_CDS or Eggerthella_lenta_11C.CDS.2069_CDS or Eggerthella_lenta_11C.CDS.2366

4. Argininosuccinate Synthase (ARGSS), EC 6.3.4.5
   L-aspartate + ATP + L-citrulline → AMP + N(omega)-(L-Arginino)succinate + H+ + Diphosphate  (cytosol)
   Genes: Eggerthella_lenta_11C.CDS.2192_CDS or Eggerthella_lenta_11C.CDS.2192

5. Argininosuccinate Lyase (ARGSL), EC 4.3.2.1
   N(omega)-(L-Arginino)succinate ⇌ L-arginine + Fumarate  (cytosol)
   Genes: Eggerthella_lenta_11C.CDS.2191 or Eggerthella_lenta_11C.CDS.2191_CDS

6. Aspartate Transaminase (ASPTA), EC 2.6.1.1
   2-Oxoglutarate + L-aspartate ⇌ L-glutamate + Oxaloacetate  (cytosol)
   Genes: Eggerthella_lenta_11C.CDS.3156_CDS or Eggerthella_lenta_11C.CDS.2393 or Eggerthella_lenta_11C.CDS.2393_CDS or Eggerthella_lenta_11C.CDS.3156